(R)-mevalonate biosynthesis in Halorubrum lacusprofundi ATCC 49239

Class: Metabolic intermediate biosynthesis. Proteins placed by automatic annotation (unreviewed entries).

Sub-pathway: (R)-mevalonate from acetyl-CoA
Step 3 of 3: hydroxymethylglutaryl-CoA reductase (NADPH) (EC 1.1.1.34). Genes: Hlac_2019 (B9LQH6)
  (R)-mevalonate + 2 NADP(+) + CoA = (3S)-3-hydroxy-3-methylglutaryl-CoA + 2 NADPH + 2 H(+) [RHEA:15989]
